Cell cycle organisation > organelle division > plastid division > FtsZ prokaryotic-tubulin filaments
Lotus japonicus, MapMan bin assignment (PLAZA 5.0)

Identifier: 13.6.1.1
Parent bin: Cell cycle organisation > organelle division > plastid division
Child terms with annotated genes: Cell cycle organisation > organelle division > plastid division > FtsZ prokaryotic-tubulin filaments > component FtsZ1 (2); Cell cycle organisation > organelle division > plastid division > FtsZ prokaryotic-tubulin filaments > component FtsZ2 (1)

Cell cycle organisation > organelle division > plastid division > FtsZ prokaryotic-tubulin filaments > component FtsZ1 (2):
- LjContig00272g0015073
- Lj6g0015346

Cell cycle organisation > organelle division > plastid division > FtsZ prokaryotic-tubulin filaments > component FtsZ2 (1):
- Lj1g0010332
